Translation factors in Candidatus Vallotia cooleyia

Genome GCF_020541305.1 (Betaproteobacteria); 10 of 21 orthologous groups present.

- TufA, Translation elongation factor EF-Tu, a GTPase (COG0050): GJV44_RS00215 (WP_226806517.1, 396 aa)
- Pth, Peptidyl-tRNA hydrolase (COG0193; EC 3.1.1.29): GJV44_RS03850 (WP_226806412.1, 198 aa)
- PrfA, Protein chain release factor RF1 (COG0216): GJV44_RS02335 (WP_226806124.1, 360 aa)
- Efp, Translation elongation factor P (EF-P)/translation initiation factor 5A (eIF-5A) (COG0231): GJV44_RS01255 (WP_226806696.1, 185 aa)
- Tsf, Translation elongation factor EF-Ts (COG0264): GJV44_RS00560 (WP_226806580.1, 292 aa)
- InfC, Translation initiation factor IF-3 (COG0290): GJV44_RS00990 (WP_226806850.1, 174 aa)
- InfA, Translation initiation factor IF-1 (COG0361): GJV44_RS00400 (WP_226806554.1, 72 aa)
- FusA, Translation elongation factor EF-G, a GTPase (COG0480): GJV44_RS00280 (WP_226806529.1, 700 aa)
- InfB, Translation initiation factor IF-2, a GTPase (COG0532): GJV44_RS00670 (WP_226806601.1, 934 aa)
- PrfB, Protein chain release factor PrfB (COG1186): GJV44_RS02765 (WP_226806251.1, 367 aa)
Not found in this genome: SUI1 (COG0023), SUI2 (COG1093), GCD2 (COG1184), eRF1 (COG1503), GCD7 (COG1601), TIF6 (COG1976), EFB1 (COG2092), SelB (COG3276), PrfC (COG4108), TEF1 (COG5256), GCD11 (COG5257)
